Receptor: LOC101732366
Organism: Xenopus tropicalis

Ligands in cell-cell communication lists:
- ghrl: listed by ConnectomeDB2025; inferred from the human pair; PMID 16284174
- gpnmb: listed by ConnectomeDB2025; inferred from the human pair; PMID 39455836